Organism: Chlamydomonas reinhardtii
Source: MapMan bin assignment (MapMan 3, JGI v5.5)

Genes assigned to this bin (1):
- CHLRE_14g614100v5 (uncharacterized protein)

MapMan bin: protein > glycosylation;misc > misc2
Parent bin: protein > glycosylation;misc
